L-Nδ-acetylornithine biosynthesis

Organism: Oryza nivara
Source: OnivaraCyc enzyme list, placed on PMN pathways by enzyme name (computationally predicted pathway/genome database)

Steps:
1. L-glutamate + ATP => γ-L-glutamyl 5-phosphate + ADP (EC 2.7.2.11; GLUTKIN-RXN)
   enzyme: glutamate 5-kinase, encoded by ONIVA05G19810, ONIVA01G42120
2. γ-L-glutamyl 5-phosphate + NADPH + H+ => L-glutamate 5-semialdehyde + phosphate + NADP+ (EC 1.2.1.41; GLUTSEMIALDEHYDROG-RXN)
   enzyme: glutamate-5-semialdehyde dehydrogenase, encoded by ONIVA05G19810, ONIVA01G42120
3. an electron-transfer quinone + L-proline [in] => an electron-transfer quinol + H+ [in] + (S)-1-pyrroline-5-carboxylate [in] (EC 1.5.5.2; RXN-14903; location: inner membrane (sensu Gram-negative Bacteria))
   enzyme: proline dehydrogenase, encoded by ONIVA10G20400
4. H+ + H2O + (S)-1-pyrroline-5-carboxylate <=> L-glutamate 5-semialdehyde (SPONTPRO-RXN; spontaneous)
5. L-glutamate + L-glutamate 5-semialdehyde => L-ornithine + 2-oxoglutarate (EC 2.6.1.13; ORNITHINE-GLU-AMINOTRANSFERASE-RXN)
   enzyme: ornithine aminotransferase, encoded by ONIVA02G12280
   follows step 2
6. H2O + L-arginine => urea + L-ornithine (EC 3.5.3.1; ARGINASE-RXN)
   enzyme: arginase, encoded by ONIVA04G00290
7. L-ornithine => L-Nδ-acetylornithine (EC 2.3.1; RXN-12667)
   no enzyme is linked to this step in the database
   follows step 5

Genes (5): ONIVA05G19810, ONIVA01G42120, ONIVA10G20400, ONIVA02G12280, ONIVA04G00290

Identifier: PWY-6922
Synonyms: L-N5-acetylornithine biosynthesis; Nδ-acetyl-L-ornithine biosynthesis; L-N-delta-acetylornithine biosynthesis; L-N-delta-acetylornithine biosynthesis; Nδ-acetyl-L-ornithine biosynthesis; L-N5-acetylornithine biosynthesis
Pathway class: L-Ornithine Biosynthesis
Evidence in the reference record: experimental
References: PMID 21917546

Summary (from the reference record of this pathway):
General Background Plants produce a number of non-standard amino acids that are not incorporated into proteins, including L-Nδ-acetylornithine [PMID 11354600, 12720365, 21917546]. Although some of these amino acids participate in primary metabolism, others may play a role in plant defense by directly causing harm to the attacking pathogen or herbivore or by making nitrogen less available to it (see refs in [PMID 21917546]). Elevated levels of L-Nδ-acetylornithine are produced in response to attack by several different insects, as well as the volatile phytohormone methyl jasmonate (MeJA) in Arabidopsis, and this compound can be detected in phloem exudates. L-Nδ-acetylornithine appears to act as a defense compound against phloem-feeding herbivores in Arabidopsis thaliana col where its effects may be both direct and indirect [PMID 21917546]. L-Nδ-acetylornithine has been detected in a number of different plants, including 25 ecotypes of Arabidopsis thaliana col. Within its larger taxonomic family, the Brassicaceae, this compound was also detected in Arabidopsis shokei, Arabidopsis suecica, Capsella rubella and Boechera stricta but it was not found in at least nine other related species that were tested including Brassica oleracea, Camelina sativa, and Thellungiella salsuginea [PMID 21917546]. However, L-Nδ-acetylornithine has been reported to exist in a number of other non-Brassicaceae plant species including Corydalis ochotensis, Asplenium nidus, Bistorta bistortoides and in the seeds of legumes such as Medicago truncatula, but its presence in other species, including several grasses, remains controversial [PMID 11809451, 21917546]. Outside of plants, L-Nδ-acetylornithine has been detected in mushrooms and in sea cucumber, but it is unclear how this non-standard amino acid is produced in these organisms. About This Pathway L-Nδ-acetylornithine can be produced from at least three different amino acids, namely, proline, arginine, and glutamate, based on radiotracer studies. It is likely that these are first transformed into the non-standard amino acid L-ornithine before they are acetylated by NATA1 [PMID 21917546]. Up-regulation of the flux through this pathway in Arabidopsis thaliana col appears to be regulated, at least in part, through changes in NATA1 transcript levels since stimuli such as MeJA and insect herbivory appear to cause increased levels of NATA1 expression followed by increased levels of L-Nδ-acetylornithine. There is evidence that L-Nδ-acetylornithine must also be broken down in Arabidopsis, but the catabolic pathway has not been uncovered to date [PMID 21917546].
